# Taurine Metabolism (SMP0382116)

Organism: [Clostridium] citroniae WAL-17108
Category: Metabolite Pathway / Metabolic
Propagated by homology from SMP0000797

## Description
Taurine enters into the cytoplasm through a taurine ATP-binding cassette (ABC) transporters. Once inside, the enzyme taurine dioxygenase encourages the interaction between taurine, oxoglutaric acid and oxygen resulting in the release of succinic acid, sulfite, aminoacetaldehyde, and carbon dioxide.

## Proteins
Stage 0 sporulation protein A homolog; ABC transporter

## Genes in the diagram
HMPREF9469_03550, HMPREF9469_06021, HMPREF9469_05536, HMPREF9469_06022

## Compounds and other labels in the diagram
ABC Transporter; Adenosine diphosphate; Adenosine triphosphate; Aminoacetaldehyde; Carbon dioxide; Hydrogen Ion; Oxoglutaric acid; Oxygen; Phosphate; Protein; Succinic acid; Sulfite; Taurine; Water